Reactions without an EC number in the metabolic network yeastnet_v8_3_4 of Saccharomyces cerevisiae (strain ATCC 204508 / S288c) (Baker's yeast) (part 1 of 9)

- (r_2394): oleoyl-CoA + diglyceride (1-16:1, 2-16:1) => coenzyme A + triglyceride (1-16:1, 2-16:1, 3-18:1) [endoplasmic reticulum membrane]. Genes: ARE1 or ARE2 or DGA1
- (r_1040): L-threonine => acetaldehyde + L-glycine [cytoplasm]. Genes: GLY1
- (r_0368): ATP + ethanolamine => ADP + H+ + O-phosphoethanolamine [cytoplasm]. Genes: EKI1 or CKI1
- (r_4325): S-sulfanyl-[L-cysteine desulfurase] + [disordered-form [Fe-S] cluster scaffold protein] => S-sulfanyl-[cysteine desulfurase]-[disordered-form scaffold protein] complex [mitochondrion]. Genes: ISU1 or ISU2
- (r_2391): stearoyl-CoA + diglyceride (1-18:1, 2-18:1) => coenzyme A + triglyceride (1-18:1, 2-18:1, 3-18:0) [endoplasmic reticulum membrane]. Genes: ARE1 or ARE2 or DGA1
- (r_1034): ATP + thiamine => AMP + H+ + TDP [cytoplasm]. Genes: THI80
- (r_0214): carbamoyl phosphate + L-aspartate => H+ + N-carbamoyl-L-aspartate + phosphate [cytoplasm]. Genes: URA2
- (r_0450): D-fructose 1,6-bisphosphate <=> dihydroxyacetone phosphate + glyceraldehyde 3-phosphate [cytoplasm]. Genes: FBA1
- (r_2509): S-adenosyl-L-methionine + phosphatidyl-N,N-dimethylethanolamine (1-16:1, 2-18:1) => H+ + S-adenosyl-L-homocysteine + phosphatidylcholine (1-16:1, 2-18:1) [endoplasmic reticulum membrane]. Genes: OPI3
- (r_3151): 1-phosphatidyl-1D-myo-inositol 4-phosphate (1-18:1, 2-18:1) + H2O => 1-phosphatidyl-1D-myo-inositol (1-18:1, 2-18:1) + phosphate [cell envelope]. Genes: INP52 or INP53
- (r_0523): 6-[6-(2-aminoethylphosphoryl)-alpha-mannosyl-(1->6)-2-(2-aminoethylphosphoryl)-alpha-mannosyl-(1->6)-alpha-2-(2-aminoethylphosphoryl)mannosyl-(1->4)-alpha-glucosaminyl]-O-acyl-1-phosphatidyl-1D-myo-inositol + diglyceride backbone <=> 6-O-{alpha-D-mannosyl-(1->2)-alpha-D-mannosyl-(1->6)-2-O-[(2-aminoethyl)phosphoryl]-alpha-D-mannosyl-(1->4)-alpha-D-glucosaminyl}-O-acyl-1-phosphatidyl-1D-myo-inositol + phosphatidylethanolamine backbone [endoplasmic reticulum]. Genes: GPI11 or GPI13
- (r_0044): 3-hexaprenyl-4-hydroxy-5-methoxybenzoic acid + H+ => 2-hexaprenyl-6-methoxyphenol + carbon dioxide [mitochondrion]. Genes: FDC1 and PAD1
- (r_0358): ATP + 5 H+ + myo-inositol 1,3,4,5,6-pentakisphosphate + 2 phosphate => 5,6-bis(diphospho)-1D-myo-inositol tetrakisphosphate + ADP + 2 H2O [cytoplasm]. Genes: KCS1
- (r_0633): H2O + mannosylinositol phosphorylceramide C (C26) => ceramide-3 (C26) + mannose-1D-myo-inositol 1-phosphate [mitochondrion]. Genes: ISC1
- (r_3097): H2O + 1-phosphatidyl-1D-myo-inositol 4,5-bisphosphate (1-18:1, 2-18:1) => 1D-myo-inositol 1,4,5-trisphosphate + H+ + diglyceride (1-18:1, 2-18:1) [nucleus]. Genes: PLC1
- (r_2852): 1-phosphatidyl-1D-myo-inositol (1-16:0, 2-16:1) + ATP => H+ + ADP + 1-phosphatidyl-1D-myo-inositol 3-phosphate (1-16:0, 2-16:1) [vacuolar membrane]. Genes: VPS15 and VPS34
- (r_4333): H+ + 2 phosphate <=> H2O + polyphosphate [cytoplasm]. Genes: PPN1 or PPX1
- (r_2817): 1-acylglycerophosphocholine (18:0) + oleoyl-CoA => phosphatidylcholine (1-18:0, 2-18:1) + coenzyme A [mitochondrion]
- (r_0073): 4-diphospho-1D-myo-inositol pentakisphosphate + H2O <=> 2 H+ + myo-inositol hexakisphosphate + phosphate [cytoplasm]. Genes: DDP1 or VIP1
- (r_2373): palmitoyl-CoA + diglyceride (1-18:0, 2-18:1) => coenzyme A + triglyceride (1-18:0, 2-18:1, 3-16:0) [endoplasmic reticulum membrane]. Genes: ARE1 or ARE2 or DGA1
- (r_1025): ATP + H+ + sulphate => 5'-adenylyl sulfate + diphosphate [cytoplasm]. Genes: MET3
- (r_0903): 4-amino-2-methyl-5-phosphomethylpyrimidine + ATP => 4-amino-2-methyl-5-diphosphomethylpyrimidine + ADP [cytoplasm]. Genes: THI20 or THI21 or THI22
- (r_0149): AMP + ATP => 2 ADP [mitochondrion]. Genes: ADK2
- (r_0441): FMN + H+ + NADH => FMNH2 + NAD [cytoplasm]. Genes: LOT6
- (r_0157): ATP + L-alanine + tRNA(Ala) => Ala-tRNA(Ala) + AMP + diphosphate [cytoplasm]. Genes: ALA1
- (r_0630): H2O + mannosylinositol phosphorylceramide B (C24) => ceramide-2 (C24) + mannose-1D-myo-inositol 1-phosphate [mitochondrion]. Genes: ISC1
- (r_2171): 3-hydroxyicosanoyl-CoA <=> H2O + trans-icos-2-enoyl-CoA [endoplasmic reticulum membrane]. Genes: PHS1
- (r_0960): acetaldehyde + H+ + pyruvate => (R)-acetoin + carbon dioxide [cytoplasm]. Genes: PDC1 or PDC5 or PDC6
- (r_2577): CDP-diacylglycerol (1-16:0, 2-18:1) + phosphatidylglycerol (1-16:1, 2-18:1) => H+ + CMP + cardiolipin (1-16:0, 2-18:1, 3-16:1, 4-18:1) [mitochondrion]. Genes: CRD1
- (r_1077): ATP + uridine => ADP + H+ + UMP [cytoplasm]. Genes: DAS2 or URK1
- (r_0134): coenzyme A + lanosteryl palmitoleate <=> palmitoleoyl-CoA(4-) + lanosterol [endoplasmic reticulum membrane]. Genes: ARE1
- (r_4396): ATP + coenzyme A + acetoacetate => acetoacetyl-CoA + AMP + diphosphate [cytoplasm]
- (r_2335): oleoyl-CoA + 1-acyl-sn-glycerol 3-phosphate (16:1) => coenzyme A + phosphatidate (1-16:1, 2-18:1) [endoplasmic reticulum membrane]. Genes: ALE1 or SLC1
- (r_2250): H2O + trans-tetradec-2-enoyl-CoA => (S)-3-hydroxytetradecanoyl-CoA [peroxisome]. Genes: FOX2
- (r_3033): H2O + 1-acylglycerophosphocholine (18:1) => H+ + oleate + sn-glycero-3-phosphocholine [endoplasmic reticulum membrane]. Genes: NTE1
- (r_4235): ATP + D-glucose => ADP + D-glucose 6-phosphate [cytoplasm]. Genes: EMI2
- (r_0978): GDP + TRX1 => dGDP + H2O + TRX1 disulphide [cytoplasm]. Genes: RNR1 or RNR2 or RNR3 or RNR4
- (r_0935): 2 5-aminolevulinate => H+ + 2 H2O + porphobilinogen [cytoplasm]. Genes: HEM2
- (r_3026): H2O + phosphatidylcholine (1-16:0, 2-18:1) => H+ + oleate + 1-acylglycerophosphocholine (16:0) [endoplasmic reticulum membrane]. Genes: NTE1
- (r_2868): ATP + 1-phosphatidyl-1D-myo-inositol 4-phosphate (1-16:0, 2-16:1) => H+ + ADP + 1-phosphatidyl-1D-myo-inositol 4,5-bisphosphate (1-16:0, 2-16:1) [cell envelope]. Genes: MSS4
- (r_2598): H2O + cardiolipin (1-16:0, 2-18:1, 3-18:0, 4-16:1) => H+ + palmitate + monolysocardiolipin (2-18:1, 3-18:0, 4-16:1) [mitochondrion]. Genes: CLD1
- (r_0260): ceramide-1 (C24) + H+ + NADPH + oxygen => ceramide-2' (C24) + H2O + NADP(+) [endoplasmic reticulum]. Genes: SCS7
- (r_3305): H2O + diglyceride (1-16:1, 2-18:1) => H+ + oleate + 1-monoglyceride (16:1) [mitochondrion]. Genes: TGL2
- (r_3065): H2O + phosphatidyl-L-serine (1-18:1, 2-18:1) => H+ + oleate + 1-acylglycerophosphoserine (18:1) [cell envelope]. Genes: PLB2 or PLB3
- (r_3107): H2O + phosphatidylcholine (1-18:1, 2-16:1) => choline + H+ + phosphatidate (1-18:1, 2-16:1) [cell envelope]. Genes: SPO14
- (r_3240): H2O + 1-acyl-sn-glycerol 3-phosphate (16:0) => phosphate + 1-monoglyceride (16:0) [cytoplasm]. Genes: PHM8
- (r_1095): H2O + pseudouridine 5'-phosphate <=> ribose-5-phosphate + uracil [cytoplasm]. Genes: PUS1 or PUS4 or PUS2 or DEG1
- (r_4309): H2O + 1-oleoyl-sn-glycerol => glycerol + H+ + oleate [cytoplasm]. Genes: MGL2
- (r_2983): diglyceride (1-16:0, 2-18:1) + phosphatidylcholine (1-18:1, 2-16:1) <=> triglyceride (1-16:0, 2-18:1, 3-16:1) + 1-acylglycerophosphocholine (18:1) [endoplasmic reticulum membrane]. Genes: LRO1
- (r_0530): heme o + NADH + oxygen => H2O + heme a + NAD [mitochondrion]. Genes: (ARH1 and YAH1) or COX15
- (r_3337): phosphatidate (1-16:1, 2-18:1) + ATP <=> ADP + 1,2-diacylglycerol 3-diphosphate (1-16:1, 2-18:1) [Golgi membrane]
- (r_3312): oleoyl-CoA + 1-acylglycerophosphoethanolamine (16:0) => coenzyme A + phosphatidylethanolamine (1-16:0, 2-18:1) [lipid particle]. Genes: TGL3
- (r_4042): raffinose => D-fructose + melibiose [extracellular region]. Genes: HIS6
- (r_2252): H2O + trans-octadec-2-enoyl-CoA => 3-hydroxyoctadecanoyl-CoA [peroxisome]. Genes: FOX2
- (r_0915): H2O + L-glutamine + PRPP => 5-phosphoribosylamine + diphosphate + L-glutamate [cytoplasm]. Genes: ADE4
- (r_2286): coenzyme A + 3-oxoicosanoyl-CoA => acetyl-CoA + stearoyl-CoA [peroxisome]. Genes: POT1
- (r_2273): NAD + (R)-3-hydroxyoctanoyl-CoA => H+ + NADH + 3-oxooctanoyl-CoA [peroxisome]. Genes: FOX2
- (r_3963): 1000 1-phosphatidyl-1D-myo-inositol (1-16:0, 2-16:1) => 809.028342 1-phosphatidyl-1D-myo-inositol backbone + 256.42888 C16:0 chain + 254.413 C16:1 chain [cytoplasm]
- (r_3246): H2O + 1-acyl-sn-glycerol 3-phosphate (18:0) => phosphate + 1-monoglyceride (18:0) [vacuolar membrane]. Genes: DPP1
- (r_0302): cis-aconitate + H2O <=> citrate [mitochondrion]. Genes: ACO1
- (r_2946): diglyceride (1-18:1, 2-18:1) + phosphatidylethanolamine (1-18:0, 2-18:1) <=> triglyceride (1-18:1, 2-18:1, 3-18:1) + 1-acylglycerophosphoethanolamine (18:0) [endoplasmic reticulum membrane]. Genes: LRO1
- (r_0058): 3-hydroxyanthranilate + oxygen => 2-amino-3-carboxymuconate-6-semialdehyde + H+ [cytoplasm]. Genes: BNA1
- (r_2398): oleoyl-CoA + diglyceride (1-18:1, 2-16:1) => coenzyme A + triglyceride (1-18:1, 2-16:1, 3-18:1) [endoplasmic reticulum membrane]. Genes: ARE1 or ARE2 or DGA1
- (r_0538): 3-(imidazol-4-yl)-2-oxopropyl dihydrogen phosphate + L-glutamate => 2-oxoglutarate + L-histidinol phosphate [cytoplasm]. Genes: HIS5
- (r_0759): H+ + N-acetyl-L-gamma-glutamyl phosphate + NADPH => 2-acetamido-5-oxopentanoate + NADP(+) + phosphate [mitochondrion]. Genes: ARG56
- (r_0518): 6-(alpha-D-glucosaminyl)-1-phosphatidyl-1D-myo-inositol + acetate + H+ <=> 6-(N-acetyl-alpha-D-glucosaminyl)-1-phosphatidyl-1D-myo-inositol + H2O [endoplasmic reticulum]. Genes: GPI12
- (r_3184): H2O + 1-phosphatidyl-1D-myo-inositol 3,5-bisphosphate (1-16:0, 2-16:1) => phosphate + 1-phosphatidyl-1D-myo-inositol 3-phosphate (1-16:0, 2-16:1) [cytoplasm]. Genes: INP52 or INP53
- (r_3202): H2O + 1-phosphatidyl-1D-myo-inositol 4,5-bisphosphate (1-18:0, 2-16:1) => phosphate + 1-phosphatidyl-1D-myo-inositol 4-phosphate (1-18:0, 2-16:1) [cytoplasm]. Genes: INP51 or INP52 or INP53
- (r_2639): cardiolipin (1-16:1, 2-16:1, 3-18:0, 4-16:1) + 1-acylglycerophosphocholine (18:1) <=> monolysocardiolipin (2-16:1, 3-18:0, 4-16:1) + phosphatidylcholine (1-18:1, 2-16:1) [mitochondrion]. Genes: TAZ1
- (r_0180): 3-methylbutanal + H+ + NADH => isoamylol + NAD [mitochondrion]. Genes: ADH3 or ADH4
- (r_2617): H2O + cardiolipin (1-16:1, 2-18:1, 3-16:0, 4-16:1) => H+ + palmitate + monolysocardiolipin (1-16:1, 2-18:1, 4-16:1) [mitochondrion]. Genes: CLD1
- (r_0187): H+ + indol-3-ylacetaldehyde + NADH => NAD + tryptophol [mitochondrion]. Genes: ADH3 or ADH4
- (r_0014): 2,5-diamino-6-(5-phosphono)ribitylamino-4(3H)-pyrimidinone + H+ + H2O => 5-amino-6-(5-phosphoribitylamino)uracil + ammonium [cytoplasm]. Genes: RIB2
- (r_3261): H2O + zymosteryl oleate => H+ + zymosterol + oleate [lipid particle]. Genes: YEH1
- (r_0549): acetyl-CoA + L-homoserine => coenzyme A + O-acetyl-L-homoserine [cytoplasm]. Genes: MET2
- (r_3183): H2O + 1-phosphatidyl-1D-myo-inositol 3,5-bisphosphate (1-18:1, 2-18:1) => phosphate + 1-phosphatidyl-1D-myo-inositol 3-phosphate (1-18:1, 2-18:1) [cell envelope]. Genes: INP52 or INP53
- (r_4278): ammonium + ATP + Peptide diphthine => AMP + diphosphate + H+ + Peptide diphthamide [cytoplasm]. Genes: DPH6
- (r_4050): 3.59999993816018 dAMP + 2.40000011399388 dCMP + 2.40000011399388 dGMP + 3.59999993816018 dTMP => 1000 DNA [cytoplasm]
- (r_2992): diglyceride (1-16:1, 2-18:1) + phosphatidylcholine (1-16:0, 2-18:1) <=> triglyceride (1-16:1, 2-18:1, 3-18:1) + 1-acylglycerophosphocholine (16:0) [endoplasmic reticulum membrane]. Genes: LRO1
- (r_1005): H2O + sphinganine 1-phosphate => phosphate + sphinganine [endoplasmic reticulum]. Genes: LCB3 or YSR3
- (r_0060): (2R,3S)-3-isopropylmalate <=> 2-isopropylmaleic acid + H2O [cytoplasm]. Genes: LEU1
- (r_0448): beta-D-fructose 2,6-bisphosphate + H2O => D-fructose 6-phosphate + phosphate [cytoplasm]. Genes: YLR345W or FBP26
- (r_2917): diglyceride (1-16:0, 2-18:1) + phosphatidylethanolamine (1-16:1, 2-16:1) <=> triglyceride (1-16:0, 2-18:1, 3-16:1) + 1-acylglycerophosphoethanolamine (16:1) [endoplasmic reticulum membrane]. Genes: LRO1
- (r_2756): cardiolipin (1-18:0, 2-16:1, 3-16:1, 4-18:1) + 1-acylglycerophosphocholine (16:0) <=> monolysocardiolipin (1-18:0, 2-16:1, 4-18:1) + phosphatidylcholine (1-16:0, 2-16:1) [mitochondrion]. Genes: TAZ1
- (r_2682): monolysocardiolipin (2-18:1, 3-16:1, 4-16:1) + phosphatidylcholine (1-18:0, 2-18:1) <=> 1-acylglycerophosphocholine (18:0) + cardiolipin (1-18:1, 2-18:1, 3-16:1, 4-16:1) [mitochondrion]. Genes: TAZ1
- (r_3331): H2O + phosphatidylethanolamine (1-18:1, 2-18:1) => H+ + oleate + 1-acylglycerophosphoethanolamine (18:1) [lipid particle]. Genes: TGL4
- (r_4416): H2O + Ala-Thr => L-alanine + L-threonine [vacuole]
- (r_2719): cardiolipin (1-16:0, 2-16:1, 3-16:1, 4-16:1) + 1-acylglycerophosphocholine (18:1) <=> monolysocardiolipin (1-16:0, 2-16:1, 4-16:1) + phosphatidylcholine (1-18:1, 2-16:1) [mitochondrion]. Genes: TAZ1
- (r_2320): dihydroxyacetone phosphate + palmitoyl-CoA => coenzyme A + acylglycerone phosphate (16:0) [lipid particle]. Genes: GPT2
- (r_0162): 2-phenylethanol + acetyl-CoA => coenzyme A + phenethyl acetate [cytoplasm]. Genes: ATF1 or ATF2
- (r_3056): H2O + 1-acylglycerophosphoethanolamine (18:0) => H+ + stearate + sn-glycero-3-phosphoethanolamine [cell envelope]. Genes: PLB1 or PLB2
- (r_3032): H2O + 1-acylglycerophosphocholine (18:0) => H+ + stearate + sn-glycero-3-phosphocholine [endoplasmic reticulum membrane]. Genes: NTE1
- (r_0007): 1-(5-phospho-D-ribosyl)-5-[(5-phospho-D-ribosylamino)methylideneamino]imidazole-4-carboxamide => 5-[(5-phospho-1-deoxy-D-ribulos-1-ylamino)methylideneamino]-1-(5-phospho-D-ribosyl)imidazole-4-carboxamide [cytoplasm]. Genes: HIS6
- (r_3243): H2O + 1-acyl-sn-glycerol 3-phosphate (18:1) => phosphate + 1-monoglyceride (18:1) [cytoplasm]. Genes: PHM8
- (r_4227): ammonium + phenylacetic acid <=> H2O + 2-Phenylacetamide [cytoplasm]. Genes: AMD2
- (r_2290): coenzyme A + 3-oxo-cis-tetradec-7-enoyl-CoA => acetyl-CoA + cis-dodec-5-enoyl-CoA [peroxisome]. Genes: POT1
- (r_4175): H+ + NADH + 3-chlorobenzaldehyde <=> NAD + 3-chlorobenzyl alcohol [cytoplasm]. Genes: AAD10 or AAD14 or AAD15 or YPL088W or AAD3 or AAD4
- (r_0787): 2 H+ + PRPP + quinolinate => carbon dioxide + diphosphate + nicotinic acid D-ribonucleotide [mitochondrion]. Genes: BNA6
- (r_2485): H+ + phosphatidyl-L-serine (1-16:1, 2-18:1) => carbon dioxide + phosphatidylethanolamine (1-16:1, 2-18:1) [vacuolar membrane]. Genes: PSD2
- (r_3066): H2O + 1-acylglycerophosphoserine (16:0) => H+ + palmitate + sn-glycero-3-phosphoserine [cell envelope]. Genes: PLB2 or PLB3
- (r_2464): H+ + phosphatidyl-L-serine (1-16:0, 2-16:1) => carbon dioxide + phosphatidylethanolamine (1-16:0, 2-16:1) [mitochondrion]. Genes: PSD1
- (r_2397): oleoyl-CoA + diglyceride (1-18:0, 2-18:1) => coenzyme A + triglyceride (1-18:0, 2-18:1, 3-18:1) [endoplasmic reticulum membrane]. Genes: ARE1 or ARE2 or DGA1
- (r_2581): CDP-diacylglycerol (1-16:1, 2-18:1) + phosphatidylglycerol (1-18:1, 2-16:1) => H+ + CMP + cardiolipin (1-16:1, 2-18:1, 3-18:1, 4-16:1) [mitochondrion]. Genes: CRD1
- (r_2065): H2O + thiamine => 4-amino-5-hydroxymethyl-2-methylpyrimidine + 5-(2-hydroxyethyl)-4-methylthiazole + H+ [cytoplasm]
- (r_0738): (R)-mevalonate + UTP => (R)-5-phosphomevalonic acid + H+ + UDP [cytoplasm]. Genes: ERG12
- (r_2243): oxygen + cis-tetradec-7-enoyl-CoA => hydrogen peroxide + trans-2,cis-7-tetradecadienoyl-CoA [peroxisome]. Genes: POX1
- (r_0118): 2-acetamido-5-oxopentanoate + L-glutamate => 2-oxoglutarate + N(2)-acetyl-L-ornithine [mitochondrion]. Genes: ARG8
- (r_4577): 3-methyl-2-oxobutanoate => 3-hydroxy-3-methyl-2-oxobutanoate [cytoplasm]
- (r_0347): 7,8-dihydroneopterin => 2-amino-6-(hydroxymethyl)-7,8-dihydropteridin-4-ol + glycolaldehyde [mitochondrion]. Genes: FOL1
- (r_2619): H2O + cardiolipin (1-16:1, 2-18:1, 3-16:0, 4-18:1) => H+ + palmitate + monolysocardiolipin (1-16:1, 2-18:1, 4-18:1) [mitochondrion]. Genes: CLD1
- (r_2266): (R)-3-hydroxydecanoyl-CoA + NAD => 3-oxodecanoyl-CoA + H+ + NADH [peroxisome]. Genes: FOX2
- (r_3085): H2O + 1-phosphatidyl-1D-myo-inositol 4,5-bisphosphate (1-18:1, 2-16:1) => H+ + 1D-myo-inositol 1,4,5-trisphosphate + diglyceride (1-18:1, 2-16:1) [cytoplasm]. Genes: PLC1
- (r_0678): ATP + H+ + L-2-aminoadipate + NADPH => AMP + diphosphate + L-allysine + NADP(+) [cytoplasm]. Genes: LYS2 and LYS5
- (r_2258): H2O + trans-docos-2-enoyl-CoA => (R)-3-hydroxydocosanoyl-CoA [peroxisome]. Genes: FOX2
- (r_0121): lauroyl-CoA + oxygen => hydrogen peroxide + trans-dodec-2-enoyl-CoA [peroxisome]. Genes: POX1
- (r_2922): diglyceride (1-16:0, 2-18:1) + phosphatidylethanolamine (1-18:0, 2-18:1) <=> triglyceride (1-16:0, 2-18:1, 3-18:1) + 1-acylglycerophosphoethanolamine (18:0) [endoplasmic reticulum membrane]. Genes: LRO1
- (r_2333): oleoyl-CoA + 1-acyl-sn-glycerol 3-phosphate (16:0) => coenzyme A + phosphatidate (1-16:0, 2-18:1) [endoplasmic reticulum membrane]. Genes: ALE1 or SLC1
- (r_2931): diglyceride (1-16:1, 2-18:1) + phosphatidylethanolamine (1-18:1, 2-18:1) <=> triglyceride (1-16:1, 2-18:1, 3-18:1) + 1-acylglycerophosphoethanolamine (18:1) [endoplasmic reticulum membrane]. Genes: LRO1
- (r_0322): D-fructose 1-phosphate <=> D-glyceraldehyde + dihydroxyacetone phosphate [cytoplasm]. Genes: FBA1
- (r_1058): ATP + L-tryptophan + tRNA(Trp) => AMP + diphosphate + Trp-tRNA(Trp) [mitochondrion]. Genes: MSW1
- (r_0453): (S)-dihydroorotate + fumarate => orotate + succinate [cytoplasm]. Genes: URA1
- (r_2359): H2O + phosphatidate (1-18:1, 2-18:1) => phosphate + diglyceride (1-18:1, 2-18:1) [vacuolar membrane]. Genes: DPP1
- (r_2597): H2O + cardiolipin (1-16:0, 2-18:1, 3-16:1, 4-16:1) => H+ + palmitate + monolysocardiolipin (2-18:1, 3-16:1, 4-16:1) [mitochondrion]. Genes: CLD1
- (r_2837): ATP + 1-phosphatidyl-1D-myo-inositol (1-16:1, 2-16:1) => H+ + ADP + 1-phosphatidyl-1D-myo-inositol 4-phosphate (1-16:1, 2-16:1) [Golgi membrane]. Genes: FRQ1 and PIK1
- (r_4314): dolichyl D-mannosyl phosphate + G10597 <=> dolichyl phosphate + G00007 [endoplasmic reticulum]. Genes: ALG9
- (r_2635): cardiolipin (1-18:1, 2-16:1, 3-16:1, 4-16:1) + 1-acylglycerophosphocholine (18:1) <=> monolysocardiolipin (2-16:1, 3-16:1, 4-16:1) + phosphatidylcholine (1-18:1, 2-18:1) [mitochondrion]. Genes: TAZ1
- (r_2172): 3-hydroxydocosanoyl-CoA <=> H2O + trans-docos-2-enoyl-CoA [endoplasmic reticulum membrane]. Genes: PHS1
- (r_0681): 2-oxoglutarate + erythro-4-hydroxy-L-glutamic acid => 4-hydroxy-2-oxoglutarate + L-glutamate [cytoplasm]. Genes: AAT2
- (r_1081): 4 H+ + uroporphyrinogen III => 4 carbon dioxide + coproporphyrinogen III [cytoplasm]. Genes: HEM12
- (r_0111): acetyl-CoA + H2O => acetate + coenzyme A + H+ [mitochondrion]. Genes: ACH1
- (r_2535): diglyceride (1-18:1, 2-18:1) + CDP-choline => H+ + CMP + phosphatidylcholine (1-18:1, 2-18:1) [endoplasmic reticulum membrane]. Genes: CPT1 or EPT1
- (r_2721): cardiolipin (1-16:0, 2-16:1, 3-18:1, 4-16:1) + 1-acylglycerophosphocholine (16:1) <=> monolysocardiolipin (1-16:0, 2-16:1, 4-16:1) + phosphatidylcholine (1-16:1, 2-18:1) [mitochondrion]. Genes: TAZ1
- (r_2555): CDP-diacylglycerol (1-16:1, 2-16:1) + phosphatidylglycerol (1-16:1, 2-16:1) => H+ + CMP + cardiolipin (1-16:1, 2-16:1, 3-16:1, 4-16:1) [mitochondrion]. Genes: CRD1
- (r_2374): palmitoyl-CoA + diglyceride (1-18:1, 2-16:1) => coenzyme A + triglyceride (1-18:1, 2-16:1, 3-16:0) [endoplasmic reticulum membrane]. Genes: ARE1 or ARE2 or DGA1
- (r_0076): CMP + H2O => cytidine + phosphate [cytoplasm]. Genes: PHM8 or SDT1
- (r_0717): acetyl-CoA + glyoxylate + H2O => (S)-malate + coenzyme A + H+ [peroxisome]. Genes: MLS1
- (r_0158): 2-methylbutanol + acetyl-CoA => 2-methylbutyl acetate + coenzyme A [cytoplasm]. Genes: ATF1 or ATF2
- (r_2272): NAD + (R)-3-hydroxyhexanoyl-CoA => H+ + NADH + 3-oxohexanoyl-CoA [peroxisome]. Genes: FOX2
- (r_0664): (S)-3-methyl-2-oxopentanoate + L-glutamate <=> 2-oxoglutarate + L-isoleucine [mitochondrion]. Genes: BAT1
- (r_0281): farnesyl diphosphate + isopentenyl diphosphate => diphosphate + geranylgeranyl diphosphate [lipid particle]. Genes: RER2 or SRT1
- (r_0039): 3-dehydroquinate => 3-dehydroshikimate + H2O [cytoplasm]. Genes: ARO1
- (r_3116): H2O + 1-phosphatidyl-1D-myo-inositol 3-phosphate (1-16:0, 2-18:1) => 1-phosphatidyl-1D-myo-inositol (1-16:0, 2-18:1) + phosphate [cell envelope]. Genes: INP52 or INP53
- (r_2620): cardiolipin (1-16:1, 2-16:1, 3-16:0, 4-16:1) + 1-acylglycerophosphocholine (16:0) <=> monolysocardiolipin (2-16:1, 3-16:0, 4-16:1) + phosphatidylcholine (1-16:0, 2-16:1) [mitochondrion]. Genes: TAZ1
- (r_3123): H2O + 1-phosphatidyl-1D-myo-inositol 3-phosphate (1-18:1, 2-16:1) => phosphate + 1-phosphatidyl-1D-myo-inositol (1-18:1, 2-16:1) [cytoplasm]. Genes: INP52 or INP53 or YMR1
- (r_0307): ammonium + ATP + UTP => ADP + CTP + 2 H+ + phosphate [cytoplasm]. Genes: URA7 or URA8
- (r_2444): CTP + H+ + phosphatidate (1-16:0, 2-18:1) <=> diphosphate + CDP-diacylglycerol (1-16:0, 2-18:1) [mitochondrion]. Genes: CDS1
- (r_3319): H2O + phosphatidylcholine (1-18:1, 2-16:1) => H+ + palmitoleate + 1-acylglycerophosphocholine (18:1) [lipid particle]. Genes: TGL4
- (r_2918): diglyceride (1-16:0, 2-18:1) + phosphatidylethanolamine (1-18:0, 2-16:1) <=> triglyceride (1-16:0, 2-18:1, 3-16:1) + 1-acylglycerophosphoethanolamine (18:0) [endoplasmic reticulum membrane]. Genes: LRO1
- (r_2510): S-adenosyl-L-methionine + phosphatidyl-N,N-dimethylethanolamine (1-18:0, 2-18:1) => H+ + S-adenosyl-L-homocysteine + phosphatidylcholine (1-18:0, 2-18:1) [endoplasmic reticulum membrane]. Genes: OPI3
- (r_2818): 1-acylglycerophosphocholine (18:1) + palmitoleoyl-CoA(4-) => phosphatidylcholine (1-18:1, 2-16:1) + coenzyme A [mitochondrion]
- (r_2729): monolysocardiolipin (1-16:0, 2-16:1, 4-18:1) + phosphatidylcholine (1-16:1, 2-18:1) <=> 1-acylglycerophosphocholine (16:1) + cardiolipin (1-16:0, 2-16:1, 3-18:1, 4-18:1) [mitochondrion]. Genes: TAZ1
- (r_2534): diglyceride (1-18:0, 2-18:1) + CDP-choline => H+ + CMP + phosphatidylcholine (1-18:0, 2-18:1) [endoplasmic reticulum membrane]. Genes: CPT1 or EPT1
- (r_2674): monolysocardiolipin (2-18:1, 3-16:0, 4-16:1) + phosphatidylcholine (1-18:0, 2-18:1) <=> 1-acylglycerophosphocholine (18:0) + cardiolipin (1-18:1, 2-18:1, 3-16:0, 4-16:1) [mitochondrion]. Genes: TAZ1
- (r_1975): dGTP + H2O => dGDP + H+ + phosphate [cytoplasm]
- (r_0028): H2O + oxaloacetate + propionyl-CoA => 2-methylcitrate + coenzyme A + H+ [mitochondrion]. Genes: CIT3
- (r_2665): cardiolipin (1-18:1, 2-16:1, 3-16:1, 4-18:1) + 1-acylglycerophosphocholine (16:1) <=> monolysocardiolipin (2-16:1, 3-16:1, 4-18:1) + phosphatidylcholine (1-16:1, 2-18:1) [mitochondrion]. Genes: TAZ1
- (r_4305): H+ + NADH + Chloroacetic acid <=> H2O + NAD + Chloroacetaldehyde [cytoplasm]. Genes: HFD1
- (r_0313): ATP + L-cysteine + tRNA(Cys) => AMP + Cys-tRNA(Cys) + diphosphate [cytoplasm]. Genes: N0885
- (r_2393): oleoyl-CoA + diglyceride (1-16:0, 2-18:1) => coenzyme A + triglyceride (1-16:0, 2-18:1, 3-18:1) [endoplasmic reticulum membrane]. Genes: ARE1 or ARE2 or DGA1
- (r_2498): S-adenosyl-L-methionine + phosphatidyl-N-methylethanolamine (1-18:0, 2-16:1) => H+ + S-adenosyl-L-homocysteine + phosphatidyl-N,N-dimethylethanolamine (1-18:0, 2-16:1) [endoplasmic reticulum membrane]. Genes: OPI3
- (r_4409): H2O + Ala-Glu => L-glutamate + L-alanine [vacuole]
- (r_2829): ATP + 1-phosphatidyl-1D-myo-inositol (1-16:1, 2-16:1) => H+ + ADP + 1-phosphatidyl-1D-myo-inositol 4-phosphate (1-16:1, 2-16:1) [vacuolar membrane]. Genes: LSB6
- (r_2144): carboxyacetyl-ACP + H+ + hexanoyl-ACP => carbon dioxide + ACP1 + 3-oxo-octanoyl-ACP [mitochondrion]. Genes: ACP1 and CEM1
- (r_4291): D-glyceraldehyde + H2O + NAD <=> 2 H+ + NADH + D-Glycerate [cytoplasm]. Genes: HFD1
- (r_0119): coenzyme A + H2O => adenosine 3',5'-bismonophosphate + 2 H+ + pantetheine 4'-phosphate [mitochondrion]. Genes: PPT2
- (r_3108): H2O + phosphatidylcholine (1-16:0, 2-18:1) => choline + H+ + phosphatidate (1-16:0, 2-18:1) [cell envelope]. Genes: SPO14
- (r_0613): H2O + inositol phosphomannosylinositol phosphoceramide C (C26) => ceramide-3 (C26) + mannose-(1D-myo-inositol 1-phosphate)2 [endoplasmic reticulum]. Genes: ISC1
- (r_2363): H2O + phosphatidate (1-16:1, 2-18:1) => phosphate + diglyceride (1-16:1, 2-18:1) [Golgi membrane]. Genes: LPP1
- (r_2878): ATP + 1-phosphatidyl-1D-myo-inositol 3-phosphate (1-18:0, 2-16:1) => H+ + ADP + 1-phosphatidyl-1D-myo-inositol 3,5-bisphosphate (1-18:0, 2-16:1) [vacuolar membrane]. Genes: FAB1
- (r_2372): palmitoyl-CoA + diglyceride (1-18:0, 2-16:1) => coenzyme A + triglyceride (1-18:0, 2-16:1, 3-16:0) [endoplasmic reticulum membrane]. Genes: ARE1 or ARE2 or DGA1
- (r_2877): ATP + 1-phosphatidyl-1D-myo-inositol 3-phosphate (1-16:1, 2-16:1) => H+ + ADP + 1-phosphatidyl-1D-myo-inositol 3,5-bisphosphate (1-16:1, 2-16:1) [vacuolar membrane]. Genes: FAB1
- (r_3009): diglyceride (1-18:1, 2-18:1) + phosphatidylcholine (1-16:1, 2-18:1) <=> triglyceride (1-18:1, 2-18:1, 3-18:1) + 1-acylglycerophosphocholine (16:1) [endoplasmic reticulum membrane]. Genes: LRO1
- (r_0755): GDP-alpha-D-mannose + inositol-P-ceramide D (C24) => GDP + mannosylinositol phosphorylceramide D (C24) [Golgi apparatus]. Genes: (CSG2 and CSH1) or (CSG2 and SUR1)
- (r_2113): kynurenic acid => quinaldic acid [cytoplasm]
- (r_4581): NAD + (2R,3S)-3-methylmalate => 2-oxobutanoate + carbon dioxide + NADH [cytoplasm]
- (r_0529): dADP + GDP <=> dATP + GMP [cytoplasm]. Genes: GUK1
- (r_0804): GTP + H2O => GDP + H+ + phosphate [cytoplasm]. Genes: DNM1 or FUN12 or YND1
- (r_4415): H2O + Ala-His => L-histidine + L-alanine [vacuole]
- (r_0604): H2O + mannosylinositol phosphorylceramide D (C24) => ceramide-4 (C24) + mannose-1D-myo-inositol 1-phosphate [endoplasmic reticulum]. Genes: ISC1
- (r_4288): beta-D-Glucose 6-phosphate <=> alpha-D-Glucose 6-phosphate [cytoplasm]. Genes: YMR099C
- (r_4393): ATP + D-tagatose => ADP + H+ + D-tagatofuranose 6-phosphate [cytoplasm]
- (r_2203): coenzyme A + ATP + palmitoleate <=> diphosphate + AMP + palmitoleoyl-CoA(4-) [lipid particle]. Genes: FAA1 or FAA4
- (r_0036): 3',5'-cyclic GMP + H2O => GMP + H+ [cytoplasm]. Genes: PDE2
- (r_2435): H+ + phosphatidate (1-18:1, 2-16:1) + CTP <=> diphosphate + CDP-diacylglycerol (1-18:1, 2-16:1) [endoplasmic reticulum membrane]. Genes: CDS1
- (r_3336): phosphatidate (1-16:0, 2-18:1) + ATP <=> ADP + 1,2-diacylglycerol 3-diphosphate (1-16:0, 2-18:1) [Golgi membrane]
- (r_3266): triglyceride (1-16:0, 2-16:1, 3-18:0) + H2O => H+ + stearate + diglyceride (1-16:0, 2-16:1) [lipid particle]. Genes: TGL4 or TGL5 or LDH1 or TGL3
- (r_1615): dCMP + H2O => deoxycytidine + phosphate [cytoplasm]
- (r_0087): S-methyl-5-thio-alpha-D-ribose 1-phosphate <=> S-methyl-5-thio-D-ribulose 1-phosphate [cytoplasm]. Genes: MRI1
- (r_3045): H2O + 1-acylglycerophosphocholine (18:1) => H+ + sn-glycero-3-phosphocholine + oleate [cell envelope]. Genes: PLB1
- (r_3173): H2O + 1-phosphatidyl-1D-myo-inositol 4-phosphate (1-16:1, 2-18:1) => phosphate + 1-phosphatidyl-1D-myo-inositol (1-16:1, 2-18:1) [Golgi membrane]. Genes: SAC1
- (r_2361): H2O + phosphatidate (1-16:0, 2-18:1) => phosphate + diglyceride (1-16:0, 2-18:1) [Golgi membrane]. Genes: LPP1
- (r_2168): (S)-3-hydroxytetradecanoyl-CoA <=> H2O + trans-tetradec-2-enoyl-CoA [endoplasmic reticulum membrane]. Genes: PHS1
- (r_4049): 44.5348319234424 AMP + 43.276239184487 CMP + 44.5348319234424 GMP + 57.9920969091588 UMP => 1000 RNA [cytoplasm]
- (r_0671): H+ + L-kynurenine + NADPH + oxygen => 3-hydroxy-L-kynurenine + H2O + NADP(+) [cytoplasm]. Genes: BNA4
- (r_0634): H2O + mannosylinositol phosphorylceramide D (C24) => ceramide-4 (C24) + mannose-1D-myo-inositol 1-phosphate [mitochondrion]. Genes: ISC1
- (r_2794): monolysocardiolipin (1-16:0, 2-18:1, 4-18:1) + phosphatidylcholine (1-18:0, 2-18:1) <=> 1-acylglycerophosphocholine (18:0) + cardiolipin (1-16:0, 2-18:1, 3-18:1, 4-18:1) [mitochondrion]. Genes: TAZ1
- (r_0491): dihydroxyacetone phosphate + H+ + NADH => glycerol 3-phosphate + NAD [cytoplasm]. Genes: GPD1 or GPD2
- (r_2588): H2O + cardiolipin (1-16:0, 2-16:1, 3-16:0, 4-18:1) => H+ + palmitate + monolysocardiolipin (2-16:1, 3-16:0, 4-18:1) [mitochondrion]. Genes: CLD1
- (r_1038): H+ + NADPH + TRX1 disulphide => NADP(+) + TRX1 [cytoplasm]. Genes: (TRX1 and TRR1) or (TRX2 and TRR1) or TRR1
- (r_0216): 2-oxoglutarate + L-aspartate <=> L-glutamate + oxaloacetate [cytoplasm]. Genes: AAT2
- (r_3011): diglyceride (1-18:1, 2-18:1) + phosphatidylcholine (1-18:1, 2-18:1) <=> triglyceride (1-18:1, 2-18:1, 3-18:1) + 1-acylglycerophosphocholine (18:1) [endoplasmic reticulum membrane]. Genes: LRO1
- (r_2700): cardiolipin (1-16:1, 2-18:1, 3-16:0, 4-18:1) + 1-acylglycerophosphocholine (16:0) <=> monolysocardiolipin (2-18:1, 3-16:0, 4-18:1) + phosphatidylcholine (1-16:0, 2-16:1) [mitochondrion]. Genes: TAZ1
- (r_3253): H2O + ergosteryl oleate => ergosterol + H+ + oleate [lipid particle]. Genes: TGL1 or YEH1
- (r_3291): triglyceride (1-18:0, 2-18:1, 3-18:1) + H2O => H+ + oleate + diglyceride (1-18:0, 2-18:1) [lipid particle]. Genes: TGL4 or TGL5 or LDH1 or TGL3
- (r_2031): alpha-D-ribose 1-phosphate(2-) + uracil <=> phosphate + uridine [cytoplasm]
- (r_3078): H2O + 1-acylglycerophosphoinositol (16:0) => H+ + palmitate + 1-(sn-glycero-3-phospho)-1D-myo-inositol [cell envelope]. Genes: PLB3
- (r_2370): palmitoyl-CoA + diglyceride (1-16:1, 2-16:1) => coenzyme A + triglyceride (1-16:1, 2-16:1, 3-16:0) [endoplasmic reticulum membrane]. Genes: ARE1 or ARE2 or DGA1
- (r_4249): acetate + L-cysteine <=> O-acetyl-L-serine + hydrogen sulfide [mitochondrion]. Genes: MCY1
- (r_4322): dolichyl D-mannosyl phosphate + G00149 <=> dolichyl phosphate + H+ + G00140 [endoplasmic reticulum]. Genes: SMP3
- (r_2470): H+ + phosphatidyl-L-serine (1-18:0, 2-18:1) => carbon dioxide + phosphatidylethanolamine (1-18:0, 2-18:1) [mitochondrion]. Genes: PSD1
- (r_3114): H2O + 1-phosphatidyl-1D-myo-inositol 3-phosphate (1-18:0, 2-16:1) => 1-phosphatidyl-1D-myo-inositol (1-18:0, 2-16:1) + phosphate [cell envelope]. Genes: INP52 or INP53
- (r_0782): nicotinamide + S-adenosyl-L-methionine => 1-methylnicotinamide + S-adenosyl-L-homocysteine [cytoplasm]. Genes: NNT1
- (r_0083): ATP + H+ + myo-inositol hexakisphosphate => 5-diphospho-1D-myo-inositol pentakisphosphate + ADP [cytoplasm]. Genes: KCS1
- (r_2695): cardiolipin (1-16:1, 2-18:1, 3-18:1, 4-16:1) + 1-acylglycerophosphocholine (18:1) <=> monolysocardiolipin (2-18:1, 3-18:1, 4-16:1) + phosphatidylcholine (1-18:1, 2-16:1) [mitochondrion]. Genes: TAZ1
- (r_3191): H2O + 1-phosphatidyl-1D-myo-inositol 3,5-bisphosphate (1-18:1, 2-18:1) => phosphate + 1-phosphatidyl-1D-myo-inositol 3-phosphate (1-18:1, 2-18:1) [cytoplasm]. Genes: INP52 or INP53
- (r_2436): H+ + phosphatidate (1-16:0, 2-18:1) + CTP <=> diphosphate + CDP-diacylglycerol (1-16:0, 2-18:1) [endoplasmic reticulum membrane]. Genes: CDS1
- (r_4190): 2 H+ + 2 superoxide <=> hydrogen peroxide + oxygen [mitochondrion]. Genes: SOD2
- (r_2661): cardiolipin (1-16:1, 2-16:1, 3-16:1, 4-18:1) + 1-acylglycerophosphocholine (16:1) <=> monolysocardiolipin (2-16:1, 3-16:1, 4-18:1) + phosphatidylcholine (1-16:1, 2-16:1) [mitochondrion]. Genes: TAZ1
- (r_0317): 2 H+ + lanosterol + 3 NADPH + 3 oxygen => 4,4-dimethyl-5alpha-cholesta-8,14,24-trien-3beta-ol + formate + 4 H2O + 3 NADP(+) [cytoplasm]. Genes: ERG11 and NCP1
- (r_0942): 3 oxygen + 2 protoporphyrinogen => 6 H2O + 2 protoporphyrin [mitochondrion]. Genes: HEM14
- (r_3332): phosphatidate (1-16:0, 2-16:1) + ATP <=> ADP + 1,2-diacylglycerol 3-diphosphate (1-16:0, 2-16:1) [Golgi membrane]
- (r_0638): H2O + inositol phosphomannosylinositol phosphoceramide B' (C24) => ceramide-2' (C24) + mannose-(1D-myo-inositol 1-phosphate)2 [mitochondrion]. Genes: ISC1
- (r_0554): (R)-S-lactoylglutathione + H2O => (R)-lactate + glutathione + H+ [mitochondrion]. Genes: GLO4
- (r_3063): H2O + phosphatidyl-L-serine (1-16:1, 2-18:1) => H+ + oleate + 1-acylglycerophosphoserine (16:1) [cell envelope]. Genes: PLB2 or PLB3
- (r_0781): H2O + nicotinamide => ammonium + nicotinate [cytoplasm]. Genes: PNC1
- (r_0999): iron(2+) + sirohydrochlorin => 3 H+ + siroheme [cytoplasm]. Genes: MET8
- (r_2245): oleoyl-CoA + oxygen => hydrogen peroxide + trans-2,cis-9-octadecadienoyl-CoA [peroxisome]. Genes: POX1
- (r_3118): H2O + 1-phosphatidyl-1D-myo-inositol 3-phosphate (1-18:0, 2-18:1) => 1-phosphatidyl-1D-myo-inositol (1-18:0, 2-18:1) + phosphate [cell envelope]. Genes: INP52 or INP53
- (r_2285): coenzyme A + 3-oxooctanoyl-CoA => acetyl-CoA + hexanoyl-CoA [peroxisome]. Genes: POT1
- (r_0716): acetyl-CoA + glyoxylate + H2O => (S)-malate + coenzyme A + H+ [cytoplasm]. Genes: MLS1 or DAL7
- (r_2987): diglyceride (1-16:0, 2-18:1) + phosphatidylcholine (1-18:1, 2-18:1) <=> triglyceride (1-16:0, 2-18:1, 3-18:1) + 1-acylglycerophosphocholine (18:1) [endoplasmic reticulum membrane]. Genes: LRO1
- (r_1047): isopentenyl diphosphate + pentaprenyl diphosphate => diphosphate + hexaprenyl diphosphate [mitochondrion]. Genes: COQ1
- (r_4240): H+ + Dolichyl diphosphate + G00009 <=> Protein asparagine + G00008 [endoplasmic reticulum]. Genes: STT3
- (r_2678): cardiolipin (1-16:1, 2-18:1, 3-16:1, 4-16:1) + 1-acylglycerophosphocholine (18:0) <=> monolysocardiolipin (2-18:1, 3-16:1, 4-16:1) + phosphatidylcholine (1-18:0, 2-16:1) [mitochondrion]. Genes: TAZ1
- (r_2642): cardiolipin (1-18:1, 2-16:1, 3-18:0, 4-16:1) + 1-acylglycerophosphocholine (18:0) <=> monolysocardiolipin (2-16:1, 3-18:0, 4-16:1) + phosphatidylcholine (1-18:0, 2-18:1) [mitochondrion]. Genes: TAZ1
- (r_0176): H2O + indol-3-ylacetaldehyde + NAD => 2 H+ + indole-3-acetate + NADH [mitochondrion]. Genes: ALD4
- (r_0506): H+ + L-glycine + lipoylprotein => carbon dioxide + S(8)-aminomethyldihydrolipoylprotein [mitochondrion]. Genes: LPD1 and GCV3 and GCV2 and GCV1
- (r_0730): ATP + L-methionine + tRNA(Met) => AMP + diphosphate + Met-tRNA(Met) [mitochondrion]. Genes: MSM1
- (r_1704): ADP + dCDP <=> ATP + dCMP [cytoplasm]
- (r_0373): farnesyl diphosphate + isopentenyl diphosphate => geranylgeranyl diphosphate + diphosphate [cytoplasm]. Genes: BTS1
- (r_3121): H2O + 1-phosphatidyl-1D-myo-inositol 3-phosphate (1-16:1, 2-16:1) => phosphate + 1-phosphatidyl-1D-myo-inositol (1-16:1, 2-16:1) [cytoplasm]. Genes: INP52 or INP53 or YMR1
- (r_0751): GDP-alpha-D-mannose + inositol-P-ceramide B (C24) => GDP + mannosylinositol phosphorylceramide B (C24) [Golgi apparatus]. Genes: (CSG2 and CSH1) or (CSG2 and SUR1)
- (r_2182): H+ + palmitoyl-CoA + oxygen + NADH => 2 H2O + palmitoleoyl-CoA(4-) + NAD [endoplasmic reticulum membrane]. Genes: OLE1
- (r_2218): coenzyme A + ATP + cerotic acid <=> diphosphate + AMP + hexacosanoyl-CoA [lipid particle]. Genes: FAT1
- (r_2369): palmitoyl-CoA + diglyceride (1-16:0, 2-18:1) => coenzyme A + triglyceride (1-16:0, 2-18:1, 3-16:0) [endoplasmic reticulum membrane]. Genes: ARE1 or ARE2 or DGA1
- (r_3302): diglyceride (1-18:0, 2-18:1) + H2O => H+ + oleate + 1-monoglyceride (18:0) [lipid particle]. Genes: TGL3
- (r_4045): H2O + uridine => D-ribose + uracil [cytoplasm]. Genes: URH1
- (r_3289): triglyceride (1-18:0, 2-18:1, 3-16:1) + H2O => H+ + palmitoleate + diglyceride (1-18:0, 2-18:1) [lipid particle]. Genes: TGL4 or TGL5 or LDH1 or TGL3
- (r_4366): ADP + H+ + N(omega)-phospho-L-arginine <=> ATP + L-arginine [cytoplasm]
- (r_3960): CTP <=> CTP [mitochondrion]. Genes: RIM2
- (r_2867): ATP + 1-phosphatidyl-1D-myo-inositol 4-phosphate (1-18:1, 2-18:1) => ADP + H+ + 1-phosphatidyl-1D-myo-inositol 4,5-bisphosphate (1-18:1, 2-18:1) [nucleus]. Genes: MSS4
- (r_0514): ATP + H2O + L-glutamine + xanthosine-5-phosphate => AMP + diphosphate + GMP + 2 H+ + L-glutamate [cytoplasm]. Genes: GUA1
- (r_4286): ATP + D-Glucosamine => ADP + alpha-D-glucosamine 6-phosphate + H+ [cytoplasm]. Genes: NGK1
- (r_2416): stearoyl-CoA + diglyceride (1-16:0, 2-16:1) => coenzyme A + triglyceride (1-16:0, 2-16:1, 3-18:0) [lipid particle]. Genes: DGA1
- (r_0342/r_0919): ceramide-2 (C24) <=> lignoceric acid + phytosphingosine [endoplasmic reticulum]. Genes: YDC1 or YPC1
- (r_0726): ATP + H2O + L-methionine => diphosphate + phosphate + S-adenosyl-L-methionine [cytoplasm]. Genes: SAM1 or SAM2
- (r_2780): cardiolipin (1-16:0, 2-18:1, 3-16:1, 4-16:1) + 1-acylglycerophosphocholine (16:0) <=> monolysocardiolipin (1-16:0, 2-18:1, 4-16:1) + phosphatidylcholine (1-16:0, 2-16:1) [mitochondrion]. Genes: TAZ1
- (r_3334): phosphatidate (1-18:0, 2-16:1) + ATP <=> ADP + 1,2-diacylglycerol 3-diphosphate (1-18:0, 2-16:1) [Golgi membrane]
- (r_2648): cardiolipin (1-18:1, 2-16:1, 3-18:1, 4-16:1) + 1-acylglycerophosphocholine (16:0) <=> monolysocardiolipin (2-16:1, 3-18:1, 4-16:1) + phosphatidylcholine (1-16:0, 2-18:1) [mitochondrion]. Genes: TAZ1
- (r_2487): H+ + phosphatidyl-L-serine (1-18:1, 2-18:1) => carbon dioxide + phosphatidylethanolamine (1-18:1, 2-18:1) [vacuolar membrane]. Genes: PSD2
- (r_2997): diglyceride (1-18:0, 2-18:1) + phosphatidylcholine (1-16:1, 2-16:1) <=> triglyceride (1-18:0, 2-18:1, 3-16:1) + 1-acylglycerophosphocholine (16:1) [endoplasmic reticulum membrane]. Genes: LRO1
